A KEGG organism pathway
Organism: Gloeomargaritales cyanobacterium VI4D9 (Prokaryotes > Bacteria > Cyanobacteriota > unclassified Gloeomargaritales)
Genes are placed on KEGG's reference pathway by orthology. The organism may not use every step.

Reaction sequence 1:
Step 1: Chorismate => Anthranilate. Chorismate + Ammonia <=> Anthranilate + Pyruvate + H2O (R00985, EC 4.1.3.27). Catalysed by anthranilate synthase component I: trpE (LQF76_05945); anthranilate synthase component II: LQF76_01830. Alternatively: Chorismate + L-Glutamine <=> Anthranilate + Pyruvate + L-Glutamate (R00986, EC 4.1.3.27). Catalysed by anthranilate synthase component I: trpE; anthranilate synthase component II: LQF76_01830.
Step 2: Anthranilate <=> N-(5-Phospho-D-ribosyl)anthranilate. N-(5-Phospho-D-ribosyl)anthranilate + Diphosphate <=> Anthranilate + 5-Phospho-alpha-D-ribose 1-diphosphate (R01073, EC 2.4.2.18). Catalysed by anthranilate phosphoribosyltransferase: trpD (LQF76_08805).
Step 3: N-(5-Phospho-D-ribosyl)anthranilate <=> 1-(2-Carboxyphenylamino)-1-deoxy-D-ribulose 5-phosphate (R03509, EC 5.3.1.24). Catalysed by phosphoribosylanthranilate isomerase: LQF76_11970.
Step 4: 1-(2-Carboxyphenylamino)-1-deoxy-D-ribulose 5-phosphate <=> Indoleglycerol phosphate. 1-(2-Carboxyphenylamino)-1-deoxy-D-ribulose 5-phosphate <=> Indoleglycerol phosphate + CO2 + H2O (R03508, EC 4.1.1.48). Catalysed by indole-3-glycerol phosphate synthase: trpC (LQF76_03390).
Step 5: Indoleglycerol phosphate <=> L-Tryptophan. L-Serine + Indoleglycerol phosphate <=> L-Tryptophan + D-Glyceraldehyde 3-phosphate + H2O (R02722, EC 4.2.1.20). Catalysed by tryptophan synthase alpha chain: trpA (LQF76_03110); tryptophan synthase beta chain: trpB (LQF76_02745).

Reaction sequence 2 (genes listed for only part of it):
Step 1: Phosphoenolpyruvate + D-Erythrose 4-phosphate => 2-Dehydro-3-deoxy-D-arabino-heptonate 7-phosphate. Phosphoenolpyruvate + D-Erythrose 4-phosphate + H2O <=> 2-Dehydro-3-deoxy-D-arabino-heptonate 7-phosphate + Orthophosphate (R01826, EC 2.5.1.54). Catalysed by 3-deoxy-7-phosphoheptulonate synthase: aroF (LQF76_06940).
Step 2: 2-Dehydro-3-deoxy-D-arabino-heptonate 7-phosphate => 3-Dehydroquinate. 2-Dehydro-3-deoxy-D-arabino-heptonate 7-phosphate <=> 3-Dehydroquinate + Orthophosphate (R03083, EC 4.2.3.4). Catalysed by 3-dehydroquinate synthase: aroB (LQF76_09280).
Step 3: 3-Dehydroquinate <=> 3-Dehydroshikimate. 3-Dehydroquinate <=> 3-Dehydroshikimate + H2O (R03084, EC 4.2.1.10). Catalysed by 3-dehydroquinate dehydratase II: aroQ (LQF76_02375).
Step 4: 3-Dehydroshikimate <=> Shikimate. Reaction R02413. No gene is listed for this step.
Step 5: Shikimate => Shikimate 3-phosphate. ATP + Shikimate <=> ADP + Shikimate 3-phosphate (R02412, EC 2.7.1.71). Catalysed by shikimate kinase: LQF76_09765.
Step 6: Shikimate 3-phosphate <=> 5-O-(1-Carboxyvinyl)-3-phosphoshikimate. Phosphoenolpyruvate + Shikimate 3-phosphate <=> Orthophosphate + 5-O-(1-Carboxyvinyl)-3-phosphoshikimate (R03460, EC 2.5.1.19). Catalysed by 3-phosphoshikimate 1-carboxyvinyltransferase: aroA (LQF76_03930).
Step 7: 5-O-(1-Carboxyvinyl)-3-phosphoshikimate => Chorismate. 5-O-(1-Carboxyvinyl)-3-phosphoshikimate <=> Chorismate + Orthophosphate (R01714, EC 4.2.3.5). Catalysed by chorismate synthase: aroC (LQF76_14855).

Reaction sequence 3:
Step 1: Chorismate <=> Prephenate (R01715, EC 5.4.99.5). Catalysed by chorismate mutase: aroH (LQF76_01410).
Step 2: Prephenate => Phenylpyruvate. Prephenate <=> Phenylpyruvate + H2O + CO2 (R01373, EC 4.2.1.51). Catalysed by prephenate dehydratase: pheA (LQF76_07500).
Step 3: Phenylpyruvate <=> L-Phenylalanine. L-Phenylalanine + 2-Oxoglutarate <=> Phenylpyruvate + L-Glutamate (R00694, EC 2.6.1.1, 2.6.1.9). Catalysed by aspartate aminotransferase: LQF76_05580; histidinol-phosphate aminotransferase: LQF76_09435.

Further reactions:
3-(4-Hydroxyphenyl)pyruvate <=> L-Tyrosine. L-Tyrosine + 2-Oxoglutarate <=> 3-(4-Hydroxyphenyl)pyruvate + L-Glutamate (R00734, EC 2.6.1.1, 2.6.1.9). Catalysed by aspartate aminotransferase: LQF76_05580; histidinol-phosphate aminotransferase: LQF76_09435.
L-Arogenate => L-Tyrosine. L-Arogenate + NADP+ <=> L-Tyrosine + CO2 + NADPH + H+ (R00733, EC 1.3.1.78). Catalysed by arogenate dehydrogenase (NADP+): LQF76_09635.
L-Arogenate => L-Phenylalanine. L-Arogenate <=> L-Phenylalanine + H2O + CO2 (R00691, EC 4.2.1.51). Catalysed by prephenate dehydratase: pheA.
Indoleglycerol phosphate <=> Indole. Indoleglycerol phosphate <=> Indole + D-Glyceraldehyde 3-phosphate (R02340, EC 4.2.1.20). Catalysed by tryptophan synthase alpha chain: trpA; tryptophan synthase beta chain: trpB.
Indole => L-Tryptophan. L-Serine + Indole <=> L-Tryptophan + H2O (R00674, EC 4.2.1.20). Catalysed by tryptophan synthase alpha chain: trpA; tryptophan synthase beta chain: trpB.

Compounds on the reference map, across all species:
Phosphoenolpyruvate; L-Tryptophan; L-Phenylalanine; L-Tyrosine; Anthranilate; 5-Phospho-alpha-D-ribose 1-diphosphate; Phenylpyruvate; 3,4-Dihydroxybenzoate; Chorismate; Prephenate; D-Erythrose 4-phosphate; Quinate; D-Fructose 1,6-bisphosphate; L-Aspartate 4-semialdehyde; Indole; Shikimate; 3-Hydroxybenzoate; L-Arogenate; 3-Dehydroquinate; D-Fructose 1-phosphate; 3-(4-Hydroxyphenyl)pyruvate; 5-O-(1-Carboxyvinyl)-3-phosphoshikimate; 1-(2-Carboxyphenylamino)-1-deoxy-D-ribulose 5-phosphate; 3-Dehydroshikimate; Shikimate 3-phosphate; Indoleglycerol phosphate; N-(5-Phospho-D-ribosyl)anthranilate; 2-Dehydro-3-deoxy-D-arabino-heptonate 7-phosphate; 6-Deoxy-5-ketofructose 1-phosphate; 2-Amino-3,7-dideoxy-D-threo-hept-6-ulosonic acid; L-Homophenylalanine; 2-Oxo-4-phenylbutyric acid; 2-Benzylmalic acid; 3-Benzylmalic acid; (4R,5R)-4,5-Dihydroxycyclohexa-1(6),2-diene-1-carboxylate

Name of this pathway: Phenylalanine, tyrosine and tryptophan biosynthesis - Gloeomargaritales cyanobacterium VI4D9
KEGG pathway gcy00400
Class: Metabolism > Amino acid metabolism

Modules complete in this genome:
Tryptophan biosynthesis, chorismate => tryptophan (M00023)

Related pathways:
Glycolysis / Gluconeogenesis; Pentose phosphate pathway; Ubiquinone and other terpenoid-quinone biosynthesis; Tyrosine metabolism; Phenylalanine metabolism; Carbon fixation by Calvin cycle; Folate biosynthesis
